Organism: Micromonas commoda
Source: MapMan bin assignment (PLAZA 5.0)

Genes assigned to this bin (2):
- MCO05G511
- MCO03G206

MapMan bin: Protein homeostasis > proteolysis > metallopeptidase activities > carboxypeptidase activities > M28-class carboxypeptidase
Identifier: 19.4.5.7.3
Parent bin: Protein homeostasis > proteolysis > metallopeptidase activities > carboxypeptidase activities
